Ribosome - Xiamenia xianingshaonis
KEGG pathway ebz03010
Organism: Xiamenia xianingshaonis (Prokaryotes > Bacteria > Actinomycetota > Xiamenia)
Genes are placed on KEGG's reference pathway by orthology. The organism may not use every step.
Class: Genetic Information Processing > Translation

## Genes
- rpsA (J7S26_01395): 30S ribosomal protein S1 [K02945]
- rpsB (J7S26_02585): 30S ribosomal protein S2 [K02967]
- rpsC (J7S26_05810): 30S ribosomal protein S3 [K02982]
- rpsD (J7S26_07060): 30S ribosomal protein S4 [K02986]
- rpsE (J7S26_05755): 30S ribosomal protein S5 [K02988]
- J7S26_08475: 30S ribosomal protein S6 [K02990]
- rpsG (J7S26_05885): 30S ribosomal protein S7 [K02992]
- rpsH (J7S26_05770): 30S ribosomal protein S8 [K02994]
- rpsI (J7S26_06215): 30S ribosomal protein S9 [K02996]
- rpsJ (J7S26_05875): 30S ribosomal protein S10 [K02946]
- rpsK (J7S26_07065): 30S ribosomal protein S11 [K02948]
- rpsL (J7S26_05890): 30S ribosomal protein S12 [K02950]
- rpsM (J7S26_07070): 30S ribosomal protein S13 [K02952]
- J7S26_05775: type Z 30S ribosomal protein S14 [K02954]
- rpsO (J7S26_03920): 30S ribosomal protein S15 [K02956]
- rpsP (J7S26_04640): 30S ribosomal protein S16 [K02959]
- rpsQ (J7S26_05795): 30S ribosomal protein S17 [K02961]
- J7S26_08465: 30S ribosomal protein S18 [K02963]
- rpsS (J7S26_05820): 30S ribosomal protein S19 [K02965]
- rplA (J7S26_05600): 50S ribosomal protein L1 [K02863]
- rplB (J7S26_05825): 50S ribosomal protein L2 [K02886]
- rplC (J7S26_05870): 50S ribosomal protein L3 [K02906]
- rplD (J7S26_05865): 50S ribosomal protein L4 [K02926]
- rplE (J7S26_05780): 50S ribosomal protein L5 [K02931]
- rplF (J7S26_05765): 50S ribosomal protein L6 [K02933]
- rplI (J7S26_08460): 50S ribosomal protein L9 [K02939]
- rplK (J7S26_05605): 50S ribosomal protein L11 [K02867]
- rplM (J7S26_06220): 50S ribosomal protein L13 [K02871]
- rplN (J7S26_05790): 50S ribosomal protein L14 [K02874]
- rplO (J7S26_05745): 50S ribosomal protein L15 [K02876]
- rplP (J7S26_05805): 50S ribosomal protein L16 [K02878]
- rplQ (J7S26_07050): 50S ribosomal protein L17 [K02879]
- J7S26_05760: 50S ribosomal protein L18 [K02881]
- rplS (J7S26_03815): 50S ribosomal protein L19 [K02884]
- rplT (J7S26_04705): 50S ribosomal protein L20 [K02887]
- rplU (J7S26_05285): 50S ribosomal protein L21 [K02888]
- rplV (J7S26_05815): 50S ribosomal protein L22 [K02890]
- rplW (J7S26_05860): 50S ribosomal protein L23 [K02892]
- rplX (J7S26_05785): 50S ribosomal protein L24 [K02895]
- rpmA (J7S26_05280): 50S ribosomal protein L27 [K02899]
- J7S26_03495: 50S ribosomal protein L28 [K02902]
- rpmC (J7S26_05800): 50S ribosomal protein L29 [K02904]
- rpmD (J7S26_05750): 50S ribosomal protein L30 [K02907]
- rpmF (J7S26_03535): 50S ribosomal protein L32 [K02911]
- rpmG (J7S26_05625): 50S ribosomal protein L33 [K02913]
- rpmH (J7S26_00010): 50S ribosomal protein L34 [K02914]
- rpmI (J7S26_04710): 50S ribosomal protein L35 [K02916]
- rpmJ (J7S26_07075): 50S ribosomal protein L36 [K02919]
- rrf (J7S26_02440): 5S ribosomal RNA [K01985]
